# Predicted complex ACADM-LDHA
Organism: Homo sapiens
Complex Portal accession: CPX-11041

Components:
- LDHA (L-lactate dehydrogenase A chain, UniProt P00338)
- ACADM (Medium-chain specific acyl-CoA dehydrogenase, mitochondrial, UniProt P11310)

hu.MAP: huMAP3_01014.1
Evidence: machine learning method evidence used in automatic assertion (ECO:0008004)